Pathway: Phagosome - Chlorella variabilis
KEGG pathway cvr04145
Organism: Chlorella variabilis (Eukaryotes > Plants > Green algae > Trebouxiophyceae)
Derived from the reference map by orthology, which does not show that the pathway is active here.
Class: Cellular Processes > Transport and catabolism

[Interactions and regulation (reference wiring, genes placed by orthology)]
* CHLNCDRAFT_139910 [RAB7A]/CHLNCDRAFT_35566 [RAB7A] binds the complex of CHLNCDRAFT_33793 [TUBA] + CHLNCDRAFT_48975 [TUBB].
* CHLNCDRAFT_33793 [TUBA] binds CHLNCDRAFT_48975 [TUBB].

[Genes]
* CHLNCDRAFT_138844: hypothetical protein [K08492]
* CHLNCDRAFT_20041: hypothetical protein [K08517]
* CHLNCDRAFT_56410: V-type H+ ATPase subunit A [K02145; EC 7.1.2.2]
* CHLNCDRAFT_56195: hypothetical protein [K02147]
* CHLNCDRAFT_35880: hypothetical protein [K02148]
* CHLNCDRAFT_36776: hypothetical protein [K02149]
* CHLNCDRAFT_56248: hypothetical protein [K02150]
* CHLNCDRAFT_48752: hypothetical protein [K02151]
* CHLNCDRAFT_57605: hypothetical protein [K02152]
* CHLNCDRAFT_135458: hypothetical protein [K02153]
* CHLNCDRAFT_34870: hypothetical protein [K02154]
* CHLNCDRAFT_138366: hypothetical protein [K02146]
* CHLNCDRAFT_32265: hypothetical protein [K02144]
* CHLNCDRAFT_30996: hypothetical protein [K02155]
* CHLNCDRAFT_35077: hypothetical protein [K03661]
* CHLNCDRAFT_139910: hypothetical protein [K07897; EC 3.6.5.2]
* CHLNCDRAFT_35566: hypothetical protein [K07897; EC 3.6.5.2]
* CHLNCDRAFT_33793: alpha-tubulin [K07374]
* CHLNCDRAFT_48975: tubulin beta chain [K07375]
* CHLNCDRAFT_139276: hypothetical protein [K01365; EC 3.4.22.15]
* CHLNCDRAFT_59206: hypothetical protein [K10956]
* CHLNCDRAFT_136080: expressed protein [K09481]
* CHLNCDRAFT_136180: hypothetical protein [K07342]
* CHLNCDRAFT_136908: hypothetical protein [K08054]
* CHLNCDRAFT_136909: hypothetical protein [K08054]
* CHLNCDRAFT_50028: hypothetical protein [K13885]
